Potri.018G028000 targets (part 3 of 3)
Populus trichocarpa, PlantRegMap

Method: promoter scan with the factor's binding motif, no further support

Genes with the motif in their promoter, continued:
Potri.002G064800, Potri.005G055700, Potri.001G003800, Potri.010G138200, Potri.004G212600, Potri.002G003400, Potri.010G193800, Potri.019G132900, Potri.009G024900, Potri.006G160100, Potri.014G140900, Potri.006G092100, Potri.010G163700, Potri.010G249700, Potri.001G346900, Potri.007G139900, Potri.018G148900, Potri.014G197800, Potri.T028500, Potri.010G048500, Potri.005G138500, Potri.018G116500, Potri.001G097200, Potri.010G215700, Potri.013G070700,
Potri.T013900, Potri.003G192800, Potri.005G186500, Potri.009G143000, Potri.013G037600, Potri.T091200, Potri.015G050500, Potri.018G137600, Potri.003G032100, Potri.T041100, Potri.011G078200, Potri.001G319900, Potri.002G065400, Potri.014G158700, Potri.005G111100, Potri.012G010700, Potri.003G006300, Potri.012G132900, Potri.009G170000, Potri.003G120400, Potri.002G028300, Potri.003G222400, Potri.011G110100, Potri.016G143600, Potri.006G241300,
Potri.008G035400, Potri.004G045800, Potri.019G014400, Potri.005G093800, Potri.001G166100, Potri.002G187000, Potri.001G095800, Potri.010G062900, Potri.006G094000, Potri.017G133800, Potri.007G060400, Potri.001G256600, Potri.010G105700, Potri.006G260600, Potri.002G222100, Potri.002G241600, Potri.010G020100, Potri.002G097700, Potri.008G000400, Potri.T082100, Potri.004G005400, Potri.016G080400, Potri.017G007300, Potri.002G111500, Potri.018G139100,
Potri.001G099400, Potri.018G143800, Potri.006G198800, Potri.008G085100, Potri.017G104900, Potri.008G073700, Potri.005G112300, Potri.005G247300, Potri.003G110100, Potri.014G034000, Potri.009G156500, Potri.012G010400, Potri.015G079600, Potri.015G012700, Potri.015G011200, Potri.T104700, Potri.001G052400, Potri.004G131400, Potri.003G081100, Potri.007G002100, Potri.014G180400, Potri.004G014500, Potri.016G087500, Potri.015G080600, Potri.001G327500,
Potri.002G214000, Potri.009G009100, Potri.012G037800, Potri.015G128600, Potri.001G183200, Potri.006G280300, Potri.012G011700, Potri.014G163600, Potri.003G095600, Potri.014G114500, Potri.002G095300, Potri.013G098600, Potri.010G158900, Potri.014G116000, Potri.018G044300, Potri.015G037000, Potri.001G278800, Potri.017G117700, Potri.008G140800, Potri.019G067600, Potri.012G092000, Potri.005G234300, Potri.017G092600, Potri.T153300, Potri.011G135200,
Potri.001G085300, Potri.014G132400, Potri.002G204400, Potri.008G211000, Potri.011G012800, Potri.019G114800, Potri.007G065900, Potri.002G152200, Potri.004G087300, Potri.011G004900, Potri.001G242900, Potri.005G152000, Potri.002G023300, Potri.001G383800, Potri.018G125800, Potri.010G108500, Potri.015G036200, Potri.010G196900, Potri.015G094400, Potri.009G119500, Potri.003G107400, Potri.010G010300, Potri.009G049900, Potri.019G111300, Potri.008G124400,
Potri.008G224300, Potri.003G196200, Potri.016G013400, Potri.009G066600, Potri.006G239900, Potri.T051700, Potri.004G209900, Potri.004G040600, Potri.002G039100, Potri.006G233000, Potri.T182100, Potri.003G145100, Potri.008G152700, Potri.012G036600, Potri.013G158500, Potri.001G326300, Potri.017G065300, Potri.008G009200, Potri.017G000300, Potri.001G294200, Potri.009G085300, Potri.007G014400, Potri.004G114500, Potri.004G039400, Potri.014G009300,
Potri.005G017600, Potri.010G070700, Potri.005G256700, Potri.017G124800, Potri.011G052500, Potri.007G107400, Potri.019G041700, Potri.001G127800, Potri.006G209500, Potri.002G111400, Potri.006G253100, Potri.T099000, Potri.001G062100, Potri.010G207100, Potri.014G155800, Potri.001G420600, Potri.003G213200, Potri.001G164400, Potri.008G035200, Potri.003G145700, Potri.004G049800, Potri.012G035800, Potri.012G107600, Potri.010G113500, Potri.012G084800,
Potri.014G041000, Potri.005G171000, Potri.T116900, Potri.011G081100, Potri.005G132400, Potri.011G087600, Potri.011G083000, Potri.010G003600, Potri.T012700, Potri.011G105300, Potri.006G112500, Potri.001G047500, Potri.011G007400, Potri.003G065500, Potri.014G026800, Potri.016G002500, Potri.T115700, Potri.003G089500, Potri.006G007000, Potri.017G039500, Potri.006G084500, Potri.010G040600, Potri.002G211800, Potri.003G107600, Potri.002G188400,
Potri.001G469300, Potri.010G066000, Potri.008G109300, Potri.009G127600, Potri.001G174800, Potri.019G002200, Potri.005G143400, Potri.001G167700, Potri.003G027400, Potri.001G179300, Potri.014G137900, Potri.013G094400, Potri.001G105900, Potri.006G053900, Potri.004G122200, Potri.005G039600, Potri.013G068700, Potri.008G187700, Potri.002G253200, Potri.003G031800, Potri.001G299000, Potri.008G014400, Potri.008G122800, Potri.013G094600, Potri.014G007700,
Potri.003G031000, Potri.005G240400, Potri.001G426400, Potri.012G000500, Potri.006G200300, Potri.004G209200, Potri.010G061800, Potri.010G104700, Potri.017G073800, Potri.006G125700, Potri.018G105100, Potri.010G039300, Potri.012G106200, Potri.006G131100, Potri.001G171400, Potri.002G119800, Potri.005G088700, Potri.017G051800, Potri.002G080700, Potri.012G109400, Potri.T128500, Potri.006G277500, Potri.018G127800, Potri.002G032000, Potri.019G010200,
Potri.011G006300, Potri.002G250400, Potri.004G099800, Potri.003G032800, Potri.015G034800, Potri.018G152300, Potri.005G051900, Potri.T037000, Potri.012G044100, Potri.007G104700, Potri.T077400, Potri.T065000, Potri.001G377800, Potri.014G168700, Potri.019G125400, Potri.003G094700, Potri.002G009400, Potri.010G079000, Potri.T052100, Potri.003G105600, Potri.003G092800, Potri.001G409100, Potri.010G188600, Potri.005G167600, Potri.003G022400,
Potri.002G180000, Potri.001G218900, Potri.001G407900, Potri.010G247300, Potri.011G069100, Potri.001G427100, Potri.T090900, Potri.013G130900, Potri.002G144800, Potri.001G094400, Potri.012G112700, Potri.001G367300, Potri.003G206400, Potri.019G067000, Potri.009G055200, Potri.001G146300, Potri.003G157800, Potri.006G208100, Potri.002G234400, Potri.005G118900, Potri.015G007700, Potri.004G188600, Potri.003G116000, Potri.001G433500, Potri.011G104900,
Potri.010G085000, Potri.002G136800, Potri.010G241800, Potri.017G130000, Potri.002G099900, Potri.007G138600, Potri.019G044800, Potri.011G110600, Potri.006G034100, Potri.008G214700, Potri.002G203900, Potri.004G069000, Potri.018G066600, Potri.010G013000, Potri.012G004900, Potri.009G093100, Potri.005G151200, Potri.001G240200, Potri.001G284000, Potri.005G001900, Potri.005G193900, Potri.010G224600, Potri.001G434000, Potri.013G080400, Potri.004G150600,
Potri.016G039400, Potri.003G000200, Potri.010G027400, Potri.006G164300, Potri.T047400, Potri.002G249900, Potri.017G123900, Potri.017G039900, Potri.002G218700, Potri.002G183900, Potri.017G110400, Potri.012G145100, Potri.002G185500, Potri.004G199700, Potri.001G333800, Potri.008G101900, Potri.003G113200, Potri.007G145100, Potri.017G067600, Potri.006G128100, Potri.012G009200, Potri.012G008600, Potri.004G074400, Potri.011G143800, Potri.010G138300,
Potri.005G106900, Potri.012G086800, Potri.001G132900, Potri.002G191100, Potri.004G057200, Potri.014G165300, Potri.019G023000, Potri.004G095100, Potri.001G060600, Potri.006G087200, Potri.015G056200, Potri.018G098700, Potri.011G005200, Potri.006G004700, Potri.018G151600, Potri.010G094700, Potri.002G053100, Potri.013G036400, Potri.016G133400, Potri.012G021400, Potri.003G195800, Potri.011G070400, Potri.005G017100, Potri.001G097600, Potri.T068400,
Potri.005G103700, Potri.014G156300, Potri.005G168800, Potri.014G045900, Potri.017G117100, Potri.012G058400, Potri.008G075700, Potri.012G106800, Potri.T102200, Potri.009G112200, Potri.019G012800, Potri.T179800, Potri.014G103600, Potri.006G266800, Potri.009G104600, Potri.013G157500, Potri.016G037800, Potri.016G044000, Potri.006G179100, Potri.011G095300, Potri.001G195800, Potri.T104000, Potri.015G118400, Potri.001G197600, Potri.003G083200,
Potri.T118000, Potri.006G253200, Potri.004G082600, Potri.005G045700, Potri.017G077200, Potri.010G140800, Potri.015G129800, Potri.008G114300, Potri.004G035700, Potri.003G100100, Potri.002G219000, Potri.017G111600, Potri.001G062600, Potri.006G018500, Potri.011G090800, Potri.008G192400, Potri.003G045200, Potri.007G061000, Potri.018G090600, Potri.014G085200, Potri.009G007900, Potri.004G166400, Potri.013G117600, Potri.001G288000, Potri.013G090800,
Potri.003G104400, Potri.002G124700, Potri.018G029300, Potri.012G119500, Potri.011G043500, Potri.004G224300, Potri.002G173600, Potri.012G130500, Potri.003G035200, Potri.014G097300, Potri.014G047300, Potri.001G251900, Potri.018G101200, Potri.018G152100, Potri.015G036800, Potri.T046100, Potri.007G011900, Potri.013G091400, Potri.004G122600, Potri.007G138300, Potri.019G023800, Potri.005G144600, Potri.T141400, Potri.006G006900, Potri.007G080900,
Potri.004G062400, Potri.006G126500, Potri.007G007600, Potri.005G186700, Potri.013G152300, Potri.T100900, Potri.010G057500, Potri.012G095600, Potri.007G014300, Potri.004G112100, Potri.014G162100, Potri.003G055000, Potri.012G112200, Potri.006G081700, Potri.001G276900, Potri.009G118000, Potri.001G305500, Potri.T158400, Potri.002G217200, Potri.017G059400, Potri.016G019300, Potri.014G115400, Potri.001G081300, Potri.017G028600, Potri.009G051700,
Potri.019G118200, Potri.004G221700, Potri.017G129400, Potri.004G037400, Potri.010G195900, Potri.002G183500, Potri.017G115500, Potri.015G112400, Potri.012G040200, Potri.007G091500, Potri.017G078600, Potri.006G190000, Potri.013G105000, Potri.019G028900, Potri.T175500, Potri.014G086100, Potri.005G259400, Potri.001G007200, Potri.T179900, Potri.003G045500, Potri.005G152100, Potri.004G106000, Potri.004G101900, Potri.005G203900, Potri.002G081500,
Potri.011G084100, Potri.008G105800, Potri.007G012300, Potri.003G171900, Potri.013G021300, Potri.T036000, Potri.018G058000, Potri.001G155900, Potri.T064600, Potri.003G055600, Potri.004G203100, Potri.015G074800, Potri.014G099000, Potri.018G117200, Potri.014G008300, Potri.002G063300, Potri.003G170900, Potri.009G053800, Potri.015G066700, Potri.005G169100, Potri.003G133800, Potri.019G108600, Potri.001G049500, Potri.003G203300, Potri.010G019100,
Potri.012G030900, Potri.014G184700, Potri.010G146200, Potri.T163200, Potri.018G114300, Potri.005G060900, Potri.003G203600, Potri.008G100200, Potri.013G083100, Potri.009G153300, Potri.003G116700, Potri.014G176600, Potri.016G009400, Potri.010G229000, Potri.001G443200, Potri.018G011700, Potri.002G151400, Potri.T172200, Potri.004G154200, Potri.001G032900, Potri.002G170900, Potri.009G072800, Potri.011G047000, Potri.001G035500, Potri.001G389800,
Potri.015G006400, Potri.007G061500, Potri.006G233200, Potri.008G206400, Potri.001G367900, Potri.001G031900, Potri.006G191200, Potri.019G116700, Potri.007G025300, Potri.008G079300, Potri.012G092500, Potri.001G366400, Potri.T057300, Potri.004G233200, Potri.002G250000, Potri.002G089000, Potri.010G008900, Potri.008G138900, Potri.006G169000, Potri.002G059100, Potri.001G250600, Potri.002G089500, Potri.015G137400, Potri.006G040100, Potri.014G014300,
Potri.008G019000, Potri.005G185100, Potri.011G162000, Potri.005G247700, Potri.001G133100, Potri.010G081500, Potri.012G122300, Potri.006G238100, Potri.017G009700, Potri.006G171400, Potri.013G006500, Potri.003G170500, Potri.001G359000, Potri.001G401800, Potri.011G024200, Potri.009G011200, Potri.004G093600, Potri.005G216400, Potri.007G011100, Potri.015G072500, Potri.005G133300, Potri.002G237400, Potri.016G132700, Potri.006G261500, Potri.003G096800,
Potri.009G001400, Potri.015G034600, Potri.011G105000, Potri.002G032700, Potri.004G017300, Potri.019G017900, Potri.002G052600, Potri.T004400, Potri.002G235500, Potri.010G143300, Potri.008G092400, Potri.018G041800, Potri.T070200, Potri.017G044600, Potri.010G251800, Potri.001G164100, Potri.005G049700, Potri.015G012900, Potri.015G027500, Potri.009G015900, Potri.015G018400, Potri.T157600, Potri.012G103100, Potri.012G136700, Potri.009G120000,
Potri.009G051000, Potri.015G058000, Potri.T076600, Potri.014G103400, Potri.004G033100, Potri.001G021200, Potri.002G015500, Potri.001G405700, Potri.008G097500, Potri.001G429300, Potri.008G039900, Potri.008G206800, Potri.017G017000, Potri.018G146000, Potri.007G135400, Potri.018G128600, Potri.004G174600, Potri.001G345200, Potri.T075500, Potri.006G050000, Potri.005G127600, Potri.T014300, Potri.007G090900, Potri.008G208200, Potri.004G155500,
Potri.010G128800, Potri.002G000800, Potri.004G074200, Potri.004G204200, Potri.003G162300, Potri.004G173600, Potri.001G465300, Potri.001G017300, Potri.017G013800, Potri.001G402500, Potri.004G219000, Potri.014G185500, Potri.007G119500, Potri.003G209500, Potri.003G075100, Potri.006G052300, Potri.008G214300, Potri.005G231600, Potri.009G106800, Potri.016G117300, Potri.011G101400, Potri.003G089100, Potri.002G111200, Potri.013G092000, Potri.004G198500,
Potri.015G143900, Potri.011G004300, Potri.014G118700, Potri.006G114200, Potri.007G135800, Potri.014G135300, Potri.012G016700, Potri.010G214500, Potri.004G035800, Potri.019G094500, Potri.017G001000, Potri.006G257600, Potri.004G201400, Potri.001G273200, Potri.006G226200, Potri.006G236400, Potri.002G204600, Potri.003G213900, Potri.012G092700, Potri.005G206600, Potri.014G169300, Potri.001G230600, Potri.010G094200, Potri.007G027600, Potri.007G096200,
Potri.017G115300, Potri.001G239600, Potri.002G060000, Potri.001G087900, Potri.010G067900, Potri.014G043300, Potri.016G018100, Potri.015G094500, Potri.012G082300, Potri.004G193200, Potri.002G187100, Potri.001G358700, Potri.005G151500, Potri.008G220500, Potri.017G099700, Potri.004G195900, Potri.013G151700, Potri.004G077400, Potri.001G157300, Potri.001G283200, Potri.013G111800, Potri.008G084900, Potri.005G155500, Potri.004G183500, Potri.011G091100,
Potri.003G093200, Potri.010G159500, Potri.016G059900, Potri.015G090100, Potri.014G126200, Potri.011G041500, Potri.010G119400, Potri.004G069900, Potri.014G117300, Potri.016G012000, Potri.014G155600, Potri.004G169500, Potri.002G177600, Potri.007G035000, Potri.006G252300, Potri.002G031600, Potri.008G059100, Potri.001G102300, Potri.012G034900, Potri.006G144900, Potri.019G086300, Potri.016G002200, Potri.009G155600, Potri.009G143100, Potri.019G132200,
Potri.006G067800, Potri.011G102100, Potri.014G119000, Potri.002G135000, Potri.005G017500, Potri.016G018700, Potri.012G001500, Potri.008G112800, Potri.014G085800, Potri.005G108400, Potri.016G128800, Potri.010G223500, Potri.004G201800, Potri.009G079900, Potri.007G088100, Potri.001G139300, Potri.012G110400, Potri.001G247000, Potri.001G345800, Potri.012G030400, Potri.007G099100, Potri.014G048100, Potri.005G103600, Potri.007G067700, Potri.019G099500,
Potri.009G156100, Potri.008G073300, Potri.017G125000, Potri.001G249200, Potri.004G143700, Potri.019G123300, Potri.011G112000, Potri.018G060500, Potri.010G045800, Potri.001G302500, Potri.006G274000, Potri.008G046600, Potri.011G104000, Potri.012G007500, Potri.015G141800, Potri.007G116300, Potri.002G002700, Potri.004G179500, Potri.008G008100, Potri.015G146400, Potri.012G112500, Potri.003G027700, Potri.006G016500, Potri.006G166200, Potri.017G030900,
Potri.006G141000, Potri.005G076400, Potri.015G078000, Potri.002G090600, Potri.006G148200, Potri.013G050200, Potri.019G010000, Potri.005G175500, Potri.011G071200, Potri.009G049700, Potri.004G077300, Potri.001G420200, Potri.016G119800, Potri.016G098100, Potri.013G097500, Potri.019G000100, Potri.005G066300, Potri.001G278500, Potri.009G138100, Potri.002G059700, Potri.001G272900, Potri.007G039800, Potri.005G023200, Potri.001G391900, Potri.010G090800,
Potri.016G133800, Potri.005G109800, Potri.001G232400, Potri.T074300, Potri.013G040700, Potri.001G307400, Potri.T004700, Potri.014G090400, Potri.018G002500, Potri.002G255800, Potri.008G170600, Potri.001G310800, Potri.009G068200, Potri.013G002000, Potri.009G037600, Potri.014G020300, Potri.015G014900, Potri.016G132400, Potri.001G306800, Potri.008G058900, Potri.003G168900, Potri.007G062900, Potri.005G175700, Potri.005G124700, Potri.003G096600,
Potri.001G397300, Potri.019G047100, Potri.001G004100, Potri.007G114700, Potri.001G306700, Potri.019G059200, Potri.017G096800, Potri.012G071700, Potri.007G146000, Potri.015G075200, Potri.005G213800, Potri.005G222000, Potri.014G029100, Potri.T070500, Potri.T157300, Potri.019G055600, Potri.005G203600, Potri.004G194200, Potri.012G017100, Potri.006G124800, Potri.004G213500, Potri.T015700, Potri.005G157000, Potri.001G418300, Potri.014G180100,
Potri.017G102500, Potri.009G141000, Potri.008G157500, Potri.018G103100, Potri.013G003100, Potri.003G073400, Potri.001G393100, Potri.005G055800, Potri.005G253700, Potri.002G044800, Potri.001G264800, Potri.015G040400, Potri.006G240100, Potri.005G082900, Potri.014G100900, Potri.014G145500, Potri.008G111800, Potri.001G387100, Potri.006G100500, Potri.011G162600, Potri.017G096600, Potri.013G026400, Potri.001G310600, Potri.010G060400, Potri.012G059400,
Potri.010G177600, Potri.003G104500, Potri.013G122800, Potri.009G076200, Potri.001G333700, Potri.011G057100, Potri.001G117900, Potri.005G067900, Potri.013G103300, Potri.016G020400, Potri.T102300, Potri.010G185700, Potri.009G112800, Potri.002G082300, Potri.003G007500, Potri.002G246000, Potri.019G064200, Potri.003G043500, Potri.016G071700, Potri.008G106300, Potri.003G134200, Potri.005G006600, Potri.011G068000, Potri.004G061600, Potri.002G226900,
Potri.001G004800, Potri.002G255100, Potri.017G063200, Potri.010G096800, Potri.014G028700, Potri.006G094300, Potri.003G146000, Potri.017G001800, Potri.003G115700, Potri.T043500, Potri.T042600, Potri.010G060700, Potri.005G170800, Potri.T039900, Potri.011G138000, Potri.003G191000, Potri.014G187600, Potri.007G060300, Potri.016G122200, Potri.011G129000, Potri.T150300, Potri.010G228800, Potri.009G002600, Potri.002G190600, Potri.002G209500,
Potri.001G108500, Potri.014G154500, Potri.015G145000, Potri.002G041400, Potri.003G159300, Potri.019G074300, Potri.016G112900, Potri.008G155300, Potri.001G352400, Potri.004G160500, Potri.017G064900, Potri.009G102300, Potri.002G065500, Potri.003G121500, Potri.001G269500, Potri.001G213000, Potri.017G145300, Potri.004G187300, Potri.003G180800, Potri.014G003000, Potri.005G076700, Potri.005G128000, Potri.005G259300, Potri.003G059300, Potri.002G216100,
Potri.004G133500, Potri.008G015700, Potri.012G030700, Potri.014G083800, Potri.001G360600, Potri.015G040600, Potri.010G144300, Potri.014G032400, Potri.001G129700, Potri.004G228700, Potri.005G149700, Potri.011G137600, Potri.010G221400, Potri.003G032300, Potri.004G143500, Potri.019G106400, Potri.007G128200, Potri.013G050600, Potri.018G137900, Potri.011G075600, Potri.003G145200, Potri.001G218800, Potri.T028700, Potri.001G239400, Potri.002G041000,
Potri.016G107500, Potri.013G087600, Potri.005G110800, Potri.008G211700, Potri.004G177200, Potri.017G154900, Potri.002G263700, Potri.006G246700, Potri.015G014700, Potri.012G113300, Potri.013G067000, Potri.004G149300, Potri.006G215000, Potri.017G079600, Potri.019G076800, Potri.019G051600, Potri.005G071700, Potri.012G122200, Potri.009G059900, Potri.018G131500, Potri.016G002700, Potri.015G102200, Potri.003G168000, Potri.016G012700, Potri.011G000400,
Potri.010G031000, Potri.001G225000, Potri.017G101500, Potri.014G119400, Potri.017G010100, Potri.003G109400, Potri.013G122500, Potri.010G007000, Potri.014G186100, Potri.006G116000, Potri.005G074000, Potri.003G188500, Potri.005G194500, Potri.008G059600, Potri.006G142100, Potri.017G058300, Potri.016G109100, Potri.010G154300, Potri.016G120600, Potri.001G343900, Potri.019G086100, Potri.007G002800, Potri.007G010800, Potri.003G120300, Potri.003G120600,
Potri.015G003100, Potri.016G059400, Potri.003G021600, Potri.002G138000, Potri.005G160100, Potri.009G158800, Potri.003G075400, Potri.007G017800, Potri.002G027400, Potri.001G362100, Potri.014G175100, Potri.019G004600, Potri.002G091600, Potri.005G153400, Potri.018G120200, Potri.012G005000, Potri.015G112000, Potri.014G181500, Potri.014G130000, Potri.012G047600, Potri.004G150500, Potri.013G042700, Potri.011G127700, Potri.002G013400, Potri.004G198900,
Potri.017G124400, Potri.010G129400, Potri.004G203700, Potri.001G202800, Potri.008G028100, Potri.004G085900, Potri.012G015000, Potri.T015600, Potri.014G136400, Potri.006G145700, Potri.007G006900, Potri.001G156200, Potri.008G179200, Potri.004G022900, Potri.017G044200, Potri.003G119000, Potri.002G110100, Potri.007G001500, Potri.014G186400, Potri.005G104500, Potri.015G076300, Potri.013G015000, Potri.003G098700, Potri.001G380900, Potri.010G018000,
Potri.016G080100, Potri.010G176100, Potri.015G051800, Potri.015G053100, Potri.010G005500, Potri.003G143200, Potri.010G234600, Potri.001G121400, Potri.004G115500, Potri.T026400, Potri.010G007600, Potri.007G051900, Potri.003G213800, Potri.002G074800, Potri.008G204700, Potri.T034100, Potri.005G032300, Potri.003G199400, Potri.016G135900, Potri.003G196600, Potri.018G004700, Potri.T027000, Potri.006G234900, Potri.013G006200, Potri.001G213400,
Potri.004G234500, Potri.004G202500, Potri.018G081500, Potri.014G178800, Potri.009G140400, Potri.002G007500, Potri.005G222100, Potri.015G115200, Potri.008G187300, Potri.006G071800, Potri.009G041800, Potri.010G093400, Potri.017G147700, Potri.010G116500, Potri.009G013700, Potri.001G133700, Potri.004G224000, Potri.003G115100, Potri.008G189600, Potri.014G078700, Potri.013G129800, Potri.009G140200, Potri.002G177000, Potri.013G010000, Potri.001G126900,
Potri.002G227800, Potri.008G094600, Potri.001G381500, Potri.001G195300, Potri.003G034000, Potri.008G055900, Potri.003G097600, Potri.013G045900, Potri.012G127800, Potri.001G454200, Potri.007G112100, Potri.001G260600, Potri.014G114700, Potri.001G293600, Potri.018G037300, Potri.015G070900, Potri.014G157800, Potri.013G015600, Potri.006G164100, Potri.002G129900, Potri.004G154000, Potri.T095300, Potri.010G204500, Potri.015G134300, Potri.011G060500,
Potri.001G341300, Potri.003G031400, Potri.008G184600, Potri.005G179100, Potri.011G098000, Potri.T174700, Potri.005G009900, Potri.019G006400, Potri.004G100100, Potri.005G000400, Potri.003G165800, Potri.003G216500, Potri.018G038700, Potri.006G237700, Potri.010G002400, Potri.001G311100, Potri.002G209600, Potri.011G025500, Potri.012G030000, Potri.004G000100, Potri.T039700, Potri.004G158700, Potri.004G233400, Potri.013G070300, Potri.009G110700,
Potri.006G056600, Potri.017G105200, Potri.015G102900, Potri.014G140500, Potri.008G071000, Potri.001G261100, Potri.T164500, Potri.015G128900, Potri.006G207100, Potri.014G177000
